One subsystem of EMBL GEMs Paenibacillus larvae subsp larvae ATCC 9545, a genome-scale metabolic model of Paenibacillus larvae subsp larvae ATCC 9545: 67 reactions and 2 genes.
The model file names no subsystems; reactions are grouped by the subsystem or pathway that their identifiers have in BiGG, VMH, KEGG or MetaCyc, so a group may be only a fragment of its pathway.

1. 3 hydroxyphenylacetic acid transport via diffusion extracellular to periplasm
   3 Hydroxyphenylacetic acid [extracellular space] <=> 3 Hydroxyphenylacetic acid [periplasm]
   Genes: WP_036655340.1

2. LalaDgluMdap (tripeptide) transport via diffusion (extracellular to periplasm)
   L-alanine-D-glutamate-meso-2,6-diaminoheptanedioate [extracellular space] <=> L-alanine-D-glutamate-meso-2,6-diaminoheptanedioate [periplasm]

3. LalaDgluMdapDala (pentapeptide) transport via diffusion (extracellular to periplasm)
   L-alanine-D-glutamate-meso-2,6-diaminoheptanedioate-D-alanine [extracellular space] <=> L-alanine-D-glutamate-meso-2,6-diaminoheptanedioate-D-alanine [periplasm]

4. N-Acetyl-D-glucosamine transport via diffusion (extracellular to periplasm)
   N-Acetyl-D-glucosamine [extracellular space] <=> N-Acetyl-D-glucosamine [periplasm]

5. Acetate transport via diffusion (extracellular to periplasm)
   Acetate [extracellular space] <=> Acetate [periplasm]
   Genes: WP_023483135.1

6. Adenine transport via diffusion (extracellular to periplasm)
   Adenine [extracellular space] <=> Adenine [periplasm]

7. D-alanyl-D-alanine (DalaDala) transport via diffusion (extracellular to periplasm)
   D-Alanyl-D-alanine [extracellular space] <=> D-Alanyl-D-alanine [periplasm]

8. GlcNAc-anhMurNAc transport via diffusion (extracellular to periplasm)
   N-Acetyl-D-glucosamine(anhydrous)N-Acetylmuramic acid [extracellular space] <=> N-Acetyl-D-glucosamine(anhydrous)N-Acetylmuramic acid [periplasm]

9. L-arabinose transport via diffusion (extracellular to periplasm)
   L-Arabinose [extracellular space] <=> L-Arabinose [periplasm]

10. L-aspartate transport via diffusion (extracellular to periplasm)
   L-Aspartate [extracellular space] <=> L-Aspartate [periplasm]

11. Butyrate transport via diffusion (extracellular to periplasm)
   Butyrate (n-C4:0) [extracellular space] <=> Butyrate (n-C4:0) [periplasm]
   Genes: WP_023483135.1

12. Calcium (Ca+2) transport via diffusion (extracellular to periplasm), EC 3.6.3.8
   Calcium [extracellular space] <=> Calcium [periplasm]
   Genes: WP_023483135.1

13. Cadmium (Cd+2) transport via diffusion (extracellular to periplasm)
   Cadmium [extracellular space] <=> Cadmium [periplasm]
   Genes: WP_023483135.1

14. Cellobiose transport transport via diffusion extracellular to periplasm
   Cellobiose [extracellular space] <=> Cellobiose [periplasm]
   Genes: WP_036655340.1

15. Cellobiose transport via permease
   Cellobiose [periplasm] => Cellobiose [cytosol]

16. Chloride (Cl-1) transport via diffusion (extracellular to periplasm)
   Chloride [extracellular space] <=> Chloride [periplasm]
   Genes: WP_023483135.1

17. CO2 transport via diffusion (extracellular to periplasm)
   CO2 [extracellular space] <=> CO2 [periplasm]
   Genes: WP_023483135.1

18. Cobalt (Co+2) transport via diffusion (extracellular to periplasm)
   Co2+ [extracellular space] <=> Co2+ [periplasm]
   Genes: WP_023483135.1

19. L-carnitine transport via diffusion (extracellular to periplasm)
   L-Carnitine [extracellular space] <=> L-Carnitine [periplasm]

20. Copper (Cu+2) transport via diffusion (extracellular to periplasm)
   Cu2+ [extracellular space] <=> Cu2+ [periplasm]
   Genes: WP_023483135.1

21. L-cysteine transport via diffusion (extracellular to periplasm)
   L-Cysteine [extracellular space] <=> L-Cysteine [periplasm]

22. D-Alanine transport via diffusion (extracellular to periplasm)
   D-Alanine [extracellular space] <=> D-Alanine [periplasm]

23. D-arabinose transport via diffusion (extracellular to periplasm)
   D Arabinose [extracellular space] <=> D Arabinose [periplasm]
   Genes: WP_036655340.1

24. Ethanol transport via diffusion (extracellular to periplasm)
   Ethanol [extracellular space] <=> Ethanol [periplasm]
   Genes: WP_023483135.1

25. Iron (II) transport via diffusion (extracellular to periplasm)
   Fe2+ [extracellular space] <=> Fe2+ [periplasm]
   Genes: WP_023483135.1

26. Iron (III) transport via diffusion (extracellular to periplasm)
   Fe3+ [extracellular space] <=> Fe3+ [periplasm]
   Genes: WP_023483135.1

27. Formate transport via diffusion (extracellular to periplasm)
   Formate [extracellular space] <=> Formate [periplasm]
   Genes: WP_023483135.1

28. Fumarate transport via diffusion (extracellular to periplasm)
   Fumarate [extracellular space] <=> Fumarate [periplasm]

29. Glucose transport via diffusion (extracellular to periplasm)
   D-Glucose [extracellular space] <=> D-Glucose [periplasm]

30. D-glucuronat transport via diffusion (extracellular to periplasm)
   D-Glucuronate [extracellular space] <=> D-Glucuronate [periplasm]
   Genes: WP_023483135.1

31. Glycerol transport via diffusion (extracellular to periplasm)
   Glycerol [extracellular space] <=> Glycerol [periplasm]
   Genes: WP_023483135.1

32. H2O transport via diffusion (extracellular to periplasm)
   H2O [extracellular space] <=> H2O [periplasm]
   Genes: WP_023483135.1 (can also be spontaneous)

33. Hydrogen transport via diffusion (extracellular to periplasm)
   H2 [extracellular space] <=> H2 [periplasm]
   Genes: WP_023483135.1

34. Mercury (Hg+2) transport via diffusion (extracellular to periplasm)
   Hg2+ [extracellular space] <=> Hg2+ [periplasm]

35. Proton transport via diffusion (extracellular to periplasm)
   H+ [extracellular space] <=> H+ [periplasm]
   Genes: WP_023483135.1

36. Hypoxanthine transport via diffusion (extracellular to periplasm)
   Hypoxanthine [extracellular space] <=> Hypoxanthine [periplasm]
   Genes: WP_023483135.1

37. L-isoleucine transport via diffusion (extracellular to periplasm)
   L-Isoleucine [extracellular space] <=> L-Isoleucine [periplasm]
   Genes: WP_023483135.1

38. Inositol transport via diffusion (extracellular to periplasm)
   Myo-Inositol [extracellular space] <=> Myo-Inositol [periplasm]

39. Potassium transport via diffusion (extracellular to periplasm)
   Potassium [extracellular space] <=> Potassium [periplasm]
   Genes: WP_023483135.1

40. L-leucine transport via diffusion (extracellular to periplasm)
   L-Leucine [extracellular space] <=> L-Leucine [periplasm]
   Genes: WP_023483135.1

41. L-lysine transport via diffusion (extracellular to periplasm)
   L-Lysine [extracellular space] <=> L-Lysine [periplasm]
   Genes: WP_023483135.1

42. 2-O-alpha-mannosyl-D-glycerate transport via diffusion (extracellular to periplasm)
   2(alpha-D-Mannosyl)-D-glycerate [extracellular space] <=> 2(alpha-D-Mannosyl)-D-glycerate [periplasm]

43. Methanol transport via diffusion (extracellular to periplasm)
   Methanol [extracellular space] <=> Methanol [periplasm]
   Genes: WP_023483135.1

44. Magnesium (Mg+2) transport via diffusion (extracellular to periplasm)
   Magnesium [extracellular space] <=> Magnesium [periplasm]
   Genes: WP_023483135.1

45. Mannitol transport via diffusion (extracellular to periplasm)
   D-Mannitol [extracellular space] <=> D-Mannitol [periplasm]

46. Molybdate transport via diffusion (extracellular to periplasm)
   Molybdate [extracellular space] <=> Molybdate [periplasm]
   Genes: WP_023483135.1

47. Nitrious oxide transport via diffusion (extracellular to periplasm)
   Nitrous oxide [extracellular space] <=> Nitrous oxide [periplasm]

48. Sodium transport via diffusion (extracellular to periplasm)
   Sodium [extracellular space] <=> Sodium [periplasm]
   Genes: WP_023483135.1

49. Ammonia transport via diffusion (extracellular to periplasm)
   Ammonium [extracellular space] <=> Ammonium [periplasm]
   Genes: WP_023483135.1 (can also be spontaneous)

50. Nickel transport via diffusion (extracellular to periplasm)
   Nickel [extracellular space] <=> Nickel [periplasm]
   Genes: WP_023483135.1

51. Nitrite transport via diffusion (extracellular to periplasm)
   Nitrite [extracellular space] <=> Nitrite [periplasm]
   Genes: WP_023483135.1

52. Nitrate transport via diffusion (extracellular to periplasm)
   Nitrate [extracellular space] <=> Nitrate [periplasm]
   Genes: WP_023483135.1

53. Oxaloacetate transport via diffusion extracellular to periplasm, EC 5.3.2.2
   Oxaloacetate [extracellular space] <=> Oxaloacetate [periplasm]

54. Orotate transport via diffusion (extracellular to periplasm)
   Orotate [extracellular space] <=> Orotate [periplasm]

55. Phosphate transport via diffusion (extracellular to periplasm)
   Phosphate [extracellular space] <=> Phosphate [periplasm]
   Genes: WP_023483135.1

56. Propionate transport via diffusion
   Propionate (n-C3:0) [extracellular space] <=> Propionate (n-C3:0) [periplasm]
   Genes: WP_023483135.1

57. Putrescine transport via diffusion (extracellular to periplasm)
   Putrescine [extracellular space] <=> Putrescine [periplasm]

58. Pyruvate transport via diffusion (extracellular to periplasm)
   Pyruvate [extracellular space] <=> Pyruvate [periplasm]
   Genes: WP_023483135.1

59. Raffinose transport transport via diffusion extracellular to periplasm
   Raffinose [extracellular space] <=> Raffinose [periplasm]
   Genes: WP_036655340.1

60. Salicin transport transport via diffusion extracellular to periplasm
   Salicin [extracellular space] <=> Salicin [periplasm]
   Genes: WP_036655340.1

61. Sulfite transport via diffusion (extracellular to periplasm)
   Sulfite [extracellular space] <=> Sulfite [periplasm]
   Genes: WP_023483135.1

62. Sulfate transport via diffusion (extracellular to periplasm)
   Sulfate [extracellular space] <=> Sulfate [periplasm]
   Genes: WP_023483135.1

63. Taurine transport via diffusion (extracellular to periplasm)
   Taurine [extracellular space] <=> Taurine [periplasm]
   Genes: WP_023483135.1

64. Thiosulfate transport via diffusion (extracellular to periplasm)
   Thiosulfate [extracellular space] <=> Thiosulfate [periplasm]
   Genes: WP_023483135.1

65. Uracil transport via diffusion (extracellular to periplasm)
   Uracil [extracellular space] <=> Uracil [periplasm]

66. L-valine transport via diffusion (extracellular to periplasm)
   L-Valine [extracellular space] <=> L-Valine [periplasm]
   Genes: WP_023483135.1

67. Zinc (Zn+2) transport via diffusion (extracellular to periplasm)
   Zinc [extracellular space] <=> Zinc [periplasm]
   Genes: WP_023483135.1

Genes: WP_036655340.1, WP_023483135.1

Subsystem: Transport, Outer Membrane Porin